Pathway: Carbon fixation pathways in prokaryotes - Staphylococcus chromogenes
KEGG pathway schr00720
Organism: Staphylococcus chromogenes (Prokaryotes > Bacteria > Bacilli > Staphylococcus)
Genes are placed on KEGG's reference pathway by orthology. The organism may not use every step.
Class: Metabolism > Energy metabolism

Phosphate acetyltransferase-acetate kinase pathway, acetyl-CoA => acetate (module M00579, complete in this genome)
1. Acetyl-CoA <=> Acetyl phosphate. Acetyl-CoA + Orthophosphate <=> CoA + Acetyl phosphate (R00230, EC 2.3.1.8). Catalysed by phosphate acetyltransferase: pta (DWB92_10860).
2. Acetyl phosphate <=> Acetate. ATP + Acetate <=> ADP + Acetyl phosphate (R00315, EC 2.7.2.1). Catalysed by acetate kinase: DWB92_05595.

Reductive citrate cycle (Arnon-Buchanan cycle) (module M00173, partly present)
1. Acetyl-CoA => Pyruvate. 2 Reduced ferredoxin + Acetyl-CoA + CO2 + 2 H+ <=> 2 Oxidized ferredoxin + Pyruvate + CoA (R01196, EC 1.2.7.11). Catalysed by 2-oxoglutarate/2-oxoacid ferredoxin oxidoreductase subunit alpha: DWB92_07400; 2-oxoglutarate/2-oxoacid ferredoxin oxidoreductase subunit beta: DWB92_07395.
2. Pyruvate => Phosphoenolpyruvate. ATP + Pyruvate + Orthophosphate <=> AMP + Phosphoenolpyruvate + Diphosphate (R00206, EC 2.7.9.1). Catalysed by pyruvate, orthophosphate dikinase: DWB92_11635.
3. Phosphoenolpyruvate => Oxaloacetate. Reaction R00345. No gene is listed for this step.
4. Oxaloacetate => (S)-Malate. (S)-Malate + NAD+ <=> Oxaloacetate + NADH + H+ (R00342, EC 1.1.1.37). Catalysed by malate dehydrogenase: mdh (DWB92_10400).
5. (S)-Malate <=> Fumarate. (S)-Malate <=> Fumarate + H2O (R01082, EC 4.2.1.2). Catalysed by fumarate hydratase, class II: fumC (DWB92_04645).
6. Fumarate <=> Succinate. Quinone + Succinate <=> Hydroquinone + Fumarate (R02164, EC 1.3.5.1). Catalysed by succinate dehydrogenase flavoprotein subunit: DWB92_08100; succinate dehydrogenase iron-sulfur subunit: DWB92_08095; succinate dehydrogenase cytochrome b subunit: DWB92_08105.
7. Succinate => Succinyl-CoA. ATP + Succinate + CoA <=> ADP + Orthophosphate + Succinyl-CoA (R00405, EC 6.2.1.5). Catalysed by succinyl-CoA synthetase alpha subunit: DWB92_07630.
8. Succinyl-CoA => 2-Oxoglutarate. 2 Reduced ferredoxin + Succinyl-CoA + CO2 + 2 H+ <=> 2 Oxidized ferredoxin + 2-Oxoglutarate + CoA (R01197, EC 1.2.7.11, 1.2.7.3). Catalysed by 2-oxoglutarate/2-oxoacid ferredoxin oxidoreductase subunit alpha: DWB92_07400; 2-oxoglutarate/2-oxoacid ferredoxin oxidoreductase subunit beta: DWB92_07395.
9. 2-Oxoglutarate => Isocitrate. Isocitrate + NADP+ <=> 2-Oxoglutarate + CO2 + NADPH + H+ (R00267, EC 1.1.1.42). Catalysed by isocitrate dehydrogenase: DWB92_05670.
10. Isocitrate => cis-Aconitate. Isocitrate <=> cis-Aconitate + H2O (R01900, EC 4.2.1.3). Catalysed by aconitate hydratase: acnA (DWB92_07130).
11. cis-Aconitate => Citrate. Citrate <=> cis-Aconitate + H2O (R01325, EC 4.2.1.3). Catalysed by aconitate hydratase: acnA.
12. Citrate => (3S)-Citryl-CoA. Reaction R01322. No gene is listed for this step.
13. (3S)-Citryl-CoA => Oxaloacetate + Acetyl-CoA. Reaction R00354. No gene is listed for this step.

Further reactions
- Acetyl-CoA => Malonyl-CoA. ATP + Acetyl-CoA + HCO3- <=> ADP + Orthophosphate + Malonyl-CoA (R00742, EC 6.4.1.2). Catalysed by acetyl-CoA carboxylase, biotin carboxylase subunit: DWB92_06050, accC (DWB92_06455); acetyl-CoA carboxylase carboxyl transferase subunit alpha: DWB92_05650; acetyl-CoA carboxylase carboxyl transferase subunit beta: DWB92_05645; acetyl-CoA carboxylase biotin carboxyl carrier protein: DWB92_06045, accB (DWB92_06450).
- Acetoacetyl-CoA => Acetyl-CoA. 2 Acetyl-CoA <=> CoA + Acetoacetyl-CoA (R00238, EC 2.3.1.9). Catalysed by acetyl-CoA C-acetyltransferase: DWB92_10925.
- Formate + Tetrahydrofolate => 10-Formyltetrahydrofolate. Tetrahydrofolate + Formate + ATP <=> ADP + Orthophosphate + 10-Formyltetrahydrofolate (R00943, EC 6.3.4.3). Catalysed by formate--tetrahydrofolate ligase: DWB92_05500.
- 10-Formyltetrahydrofolate => 5,10-Methenyltetrahydrofolate. 5,10-Methenyltetrahydrofolate + H2O <=> 10-Formyltetrahydrofolate + H+ (R01655, EC 3.5.4.9). Catalysed by methylenetetrahydrofolate dehydrogenase (NADP+) / methenyltetrahydrofolate cyclohydrolase: folD (DWB92_08475).
- 5,10-Methenyltetrahydrofolate => 5,10-Methylenetetrahydrofolate. 5,10-Methylenetetrahydrofolate + NADP+ <=> 5,10-Methenyltetrahydrofolate + NADPH (R01220, EC 1.5.1.5). Catalysed by methylenetetrahydrofolate dehydrogenase (NADP+) / methenyltetrahydrofolate cyclohydrolase: folD.
- Acetate => Acetyl-CoA. ATP + Acetate + CoA <=> AMP + Diphosphate + Acetyl-CoA (R00235, EC 6.2.1.1). Catalysed by acetyl-CoA synthetase: DWB92_00880, DWB92_05495.

Modules complete in this genome
- Phosphate acetyltransferase-acetate kinase pathway, acetyl-CoA => acetate (M00579)
